L-tryptophan biosynthesis in Pseudoalteromonas porphyrae

Class: Amino-acid biosynthesis. Proteins placed by automatic annotation (unreviewed entries).

Sub-pathway: L-tryptophan from chorismate
Step 1 of 5: anthranilate synthase (EC 4.1.3.27). Genes: ADS77_17000 (A0A0N0LWQ0)
  chorismate + L-glutamine = anthranilate + pyruvate + L-glutamate + H(+) [RHEA:21732]
Step 2 of 5: anthranilate phosphoribosyltransferase (EC 2.4.2.18). Genes: trpD (ADS77_16990, A0A0N0LX96)
  N-(5-phospho-beta-D-ribosyl)anthranilate + diphosphate = 5-phospho-alpha-D-ribose 1-diphosphate + anthranilate [RHEA:11768]
Step 4 of 5: indole-3-glycerol-phosphate synthase (EC 4.1.1.48); phosphoribosylanthranilate isomerase (EC 5.3.1.24). Genes: trpC (ADS77_16985, A0A0N0LWQ4)
  1-(2-carboxyphenylamino)-1-deoxy-D-ribulose 5-phosphate + H(+) = (1S,2R)-1-C-(indol-3-yl)glycerol 3-phosphate + CO2 + H2O [RHEA:23476]
  N-(5-phospho-beta-D-ribosyl)anthranilate = 1-(2-carboxyphenylamino)-1-deoxy-D-ribulose 5-phosphate [RHEA:21540]
Step 5 of 5: tryptophan synthase (EC 4.2.1.20). Genes: trpB (ADS77_16980, A0A0N1EG51), trpA (ADS77_16975, A0A0N1MS41)
  (1S,2R)-1-C-(indol-3-yl)glycerol 3-phosphate + L-serine = D-glyceraldehyde 3-phosphate + L-tryptophan + H2O [RHEA:10532]
